MapMan bin: Protein modification > S-nitrosylation > S-nitrosoglutathione reductase (GSNOR)
Species: Zea mays
Database: MapMan bin assignment (MapMan store resource 537)
Identifier: 18.7.1
Parent bin: Protein modification > S-nitrosylation

Genes assigned to this bin (1):
- LOC542459 (formaldehyde dehydrogenase homolog 1)
